# Lysosome - Mucilaginibacter xinganensis
KEGG pathway muc04142
Organism: Mucilaginibacter xinganensis (Prokaryotes > Bacteria > Bacteroidota > Mucilaginibacter)
Projected from a reference pathway through KEGG orthologs, so not all of it need apply to this organism.
Class: Cellular Processes > Transport and catabolism

Genes
MuYL_1639: glycoside hydrolase family 2 [K01195; EC 3.2.1.31]
MuYL_0315: Glucuronoxylanase XynC precursor [K01201; EC 3.2.1.45]
MuYL_4353: O-Glycosyl hydrolase family 30 [K01201; EC 3.2.1.45]
MuYL_3985: alpha-N-acetylglucosaminidase [K01205; EC 3.2.1.50]
MuYL_4485: alpha-N-acetylglucosaminidase [K01205; EC 3.2.1.50]
MuYL_0098: alpha-L-fucosidase [K01206; EC 3.2.1.51]
MuYL_1137: alpha-L-fucosidase [K01206; EC 3.2.1.51]
MuYL_2679: alpha-L-fucosidase [K01206; EC 3.2.1.51]
MuYL_2816: alpha-L-fucosidase [K01206; EC 3.2.1.51]
MuYL_3501: alpha-L-fucosidase [K01206; EC 3.2.1.51]
MuYL_3537: carbohydrate-binding protein [K01206; EC 3.2.1.51]
MuYL_3499: glycosylasparaginase [K01444; EC 3.5.1.26]
MuYL_1689: DUF5009 domain-containing protein [K10532; EC 2.3.1.78]
MuYL_0548: beta-N-acetylhexosaminidase [K12373; EC 3.2.1.52]
MuYL_1188: beta-hexosaminidase [K12373; EC 3.2.1.52]
MuYL_1204: hypothetical protein [K12373; EC 3.2.1.52]
MuYL_2590: beta-N-acetylhexosaminidase [K12373; EC 3.2.1.52]
MuYL_3512: hexosaminidase [K12373; EC 3.2.1.52]
MuYL_4085: beta-N-acetylhexosaminidase [K12373; EC 3.2.1.52]
MuYL_4565: beta-N-acetylhexosaminidase [K12373; EC 3.2.1.52]
